Organism: Coffea canephora
Source: MapMan bin assignment (PLAZA 5.0)

Ubiquitin protein ligase (1):
Cc06_g03320

Protein factor (4):
Cc04_g01130, Cc06_g12430, Cc11_g17200, Cc00_g14540

Regulatory protein factor (1):
Cc10_g14090

Transcription factor (2):
Cc03_g12280 Cc07_g07090

Transcription factor (1):
Cc05_g00010

Ubiquitin protein ligase (2):
Cc07_g07770, Cc10_g08180

Protein factor (2):
Cc11_g14170, Cc11_g09870

MapMan bin: External stimuli response > gravity > sensing and signalling
Identifier: 26.3.1
Parent bin: External stimuli response > gravity
Child terms with annotated genes: External stimuli response > gravity > sensing and signalling > ubiquitin protein ligase (SGR9) (1); External stimuli response > gravity > sensing and signalling > signalling protein factor (LAZY) (4); External stimuli response > gravity > sensing and signalling > regulatory protein factor (RLD) (1); External stimuli response > gravity > sensing and signalling > transcription factor (SHR) (2); External stimuli response > gravity > sensing and signalling > transcription factor (SCR) (1); External stimuli response > gravity > sensing and signalling > ubiquitin protein ligase (WAV3) (2); External stimuli response > gravity > sensing and signalling > signalling protein factor (ARG1) (2)
